L-histidine degradation into L-glutamate in Rubrobacter tropicus

Class: Amino-acid degradation. Proteins placed by automatic annotation (unreviewed entries).

Sub-pathway: N-formimidoyl-L-glutamate from L-histidine
Step 1 of 3: histidine ammonia-lyase (EC 4.3.1.3). Genes: hutH (GBA63_07210, A0A6G8Q811)
  L-histidine = trans-urocanate + NH4(+) [RHEA:21232]
Step 2 of 3: urocanate hydratase (EC 4.2.1.49). Genes: hutU (GBA63_07205, A0A6G8Q7K5)
  4-imidazolone-5-propanoate = trans-urocanate + H2O [RHEA:13101]
Step 3 of 3: imidazolonepropionase (EC 3.5.2.7). Genes: hutI (GBA63_07195, A0A6G8Q7J2)
  4-imidazolone-5-propanoate + H2O = N-formimidoyl-L-glutamate [RHEA:23660]
